# D-Amino acid metabolism - Candidatus Campylobacter infans
KEGG pathway cinf00470
Organism: Candidatus Campylobacter infans (Prokaryotes > Bacteria > Campylobacterota > Campylobacter)
The steps and any description are KEGG's general ones. This genome's genes are matched to them by orthology.
Class: Metabolism > Metabolism of other amino acids

Reactions
* L-Alanine <=> D-Alanine (R00401, EC 5.1.1.1). Catalysed by alanine racemase: alr (CINF_0370).
* D-Alanine => D-Alanyl-D-alanine. ATP + 2 D-Alanine <=> ADP + Orthophosphate + D-Alanyl-D-alanine (R01150, EC 6.3.2.4). Catalysed by D-alanine-D-alanine ligase: ddlA (CINF_1369).
* L-Aspartate <=> D-Aspartate (R00491, EC 5.1.1.13). Catalysed by aspartate racemase: CINF_0459.
* D-Glutamine => D-Glutamate. D-Glutamine + H2O <=> D-Glutamate + Ammonia (R01579, EC 3.5.1.2). Catalysed by phosphoribosylformylglycinamidine synthase subunit PurQ / glutaminase: purQ (CINF_1145).
* D-Glutamate => UDP-N-acetylmuramoyl-L-alanyl-D-glutamate. ATP + UDP-N-acetylmuramoyl-L-alanine + D-Glutamate <=> ADP + Orthophosphate + UDP-N-acetylmuramoyl-L-alanyl-D-glutamate (R02783, EC 6.3.2.9). Catalysed by UDP-N-acetylmuramoylalanine--D-glutamate ligase: murD (CINF_0043).
* L-Glutamate <=> D-Glutamate (R00260, EC 5.1.1.3). Catalysed by glutamate racemase: murI (CINF_0489).
* LL-2,6-Diaminoheptanedioate <=> meso-2,6-Diaminoheptanedioate (R02735, EC 5.1.1.7). Catalysed by diaminopimelate epimerase: dapF (CINF_1136).
* meso-2,6-Diaminoheptanedioate => L-Lysine. meso-2,6-Diaminoheptanedioate <=> L-Lysine + CO2 (R00451, EC 4.1.1.20). Catalysed by diaminopimelate decarboxylase: CINF_0838, lysA (CINF_1482).

Compounds on the reference map, across all species
Pyruvate; L-Glutamate; 2-Oxoglutarate; Oxaloacetate; Glycine; L-Alanine; L-Lysine; L-Aspartate; L-Arginine; L-Glutamine; L-Serine; L-Methionine; L-Ornithine; L-Phenylalanine; Acetaldehyde; L-Cysteine; D-Alanine; Putrescine; L-Histidine; L-Proline; Phenylpyruvate; L-Threonine; D-Glutamate; D-Aspartate; 5-Aminopentanoate; 2,5-Dioxopentanoate; D-Ornithine; N-Acetyl-L-glutamate; LL-2,6-Diaminoheptanedioate; meso-2,6-Diaminoheptanedioate; UDP-N-acetylmuramoyl-L-alanyl-D-glutamate; D-Lysine; D-Serine; D-Proline; D-Arginine; D-Cysteine; D-Glutamine; D-Threonine; D-Methionine; D-Alanyl-D-alanine; 5-Amino-2-oxopentanoic acid; Hydroxyproline; 4-Methylthio-2-oxobutanoic acid; Bacitracin; Cadaverine; D-Lombricine; 5-Oxo-D-proline; D-Phenylalanine; N-Phospho-D-lombricine; 6-Amino-2-oxohexanoate; 2-Amino-4-oxopentanoic acid; cis-4-Hydroxy-D-proline; 1-Pyrroline-2-carboxylate; 5-Guanidino-2-oxopentanoate; 5-D-Glutamyl-D-glutamyl-peptide; (2R,4S)-2,4-Diaminopentanoate; O-D-Alanyl-poly(ribitol phosphate); 1-Pyrroline-4-hydroxy-2-carboxylate; D-Alanyl-alanyl-poly(glycerolphosphate); (2R,5S)-2,5-Diaminohexanoate; N-Acetyl-D-phenylalanine; 2-Amino-5-oxohexanoate; Linatine; 2-Oxo-4-hydroxy-5-aminovalerate; Pyrrole-2-carboxylate; D-Histidine; Staphylopine; (2S)-2-Amino-4-{[(1R)-1-carboxy-2-(1H-imidazol-4-yl)ethyl]amino}butanoate; N-Acetyl-D-glutamate

Related pathways
* Glycolysis / Gluconeogenesis; Citrate cycle (TCA cycle); Alanine, aspartate and glutamate metabolism; Glycine, serine and threonine metabolism; Cysteine and methionine metabolism; Lysine biosynthesis; Arginine and proline metabolism; Histidine metabolism; Phenylalanine metabolism; Peptidoglycan biosynthesis; Pyruvate metabolism
